# LOC104812176 targets

Organism: Tarenaya hassleriana
Source: PlantRegMap
Method: promoter scan with the factor's binding motif, no further support

Genes with the motif in their promoter (697):
LOC104811657, LOC104822103, LOC104810214, LOC104816817, LOC104798597, LOC104802756, TRNAV-CAC, LOC104823338, LOC104798789, LOC104822187, LOC104827041, LOC104803461, LOC104826973, LOC104815254, LOC104804736, LOC104801789, LOC104817628, LOC104827542, LOC104819031, LOC104822264, LOC104827273, LOC104810324, LOC104822263, LOC104810225, LOC104810998,
LOC104825049, LOC104813021, LOC104800414, LOC104807915, LOC104819619, LOC104825593, LOC104820345, LOC104801845, LOC104800504, LOC104819801, LOC104805177, LOC104800075, LOC104819628, LOC104812796, LOC104803266, LOC104827005, LOC104800241, LOC104809622, LOC104818374, LOC104808630, LOC104802410, LOC104827471, LOC104820487, LOC104819884, LOC104802729,
LOC104817434, LOC104817027, LOC104823180, LOC104808034, LOC104820804, LOC104799056, LOC104798636, LOC104826130, LOC104809280, LOC104822123, LOC104806871, LOC104820997, LOC104799141, LOC104812533, LOC104815474, LOC104805421, LOC104803442, LOC104811949, LOC104815675, LOC104802198, LOC104820701, LOC104809259, LOC104821491, LOC104804011, LOC104815362,
LOC104817039, LOC104805450, LOC104812597, LOC104827342, LOC104802478, LOC104807595, LOC104802059, TRNAM-CAU, LOC104802282, LOC104801276, LOC104799332, LOC104801763, LOC104820418, LOC104824949, LOC104827316, LOC104818572, LOC104806194, LOC104822345, LOC104820028, LOC104809524, LOC104823569, LOC104810110, LOC104807891, LOC104802592, LOC104800771,
LOC104809491, LOC104802058, LOC104806676, LOC104819651, LOC104815116, LOC104806877, LOC104799877, LOC104819033, LOC104814783, LOC104816533, LOC104814343, LOC104817204, LOC104813105, LOC104805515, LOC104804293, LOC104799516, LOC104815343, LOC104809740, LOC104810534, LOC104800232, LOC104809110, LOC104813289, LOC104813483, LOC104825859, LOC104809936,
LOC104827067, LOC104804259, LOC104814880, LOC104806921, LOC104813012, LOC104809989, LOC104800738, LOC104818180, LOC104798793, LOC104824748, LOC104801893, LOC104804026, LOC104818399, LOC104809658, LOC104802204, LOC104827511, LOC104821061, LOC104805151, LOC104822907, LOC104826235, LOC104818388, LOC104825497, LOC104819791, LOC104802859, LOC104806541,
LOC104813030, LOC104813949, LOC104827481, LOC104799915, LOC104815004, LOC104813776, LOC104808321, LOC104818411, LOC104824624, LOC104813876, LOC104820279, LOC104799680, LOC104807482, LOC104799335, LOC104800514, LOC104820746, LOC104816190, LOC104798546, LOC104799821, LOC104802064, LOC104805891, LOC104803668, LOC104821223, LOC104820318, LOC104800163,
LOC104802773, LOC104801070, LOC104813364, LOC104822675, LOC104827496, LOC104823153, LOC104823413, LOC104822055, LOC104807065, LOC104815308, LOC104811014, LOC104820398, LOC104815329, LOC104799702, LOC104801886, LOC104813041, LOC104804886, LOC104799945, LOC104805695, LOC104805886, LOC104807954, LOC104801535, LOC104803573, LOC104814282, LOC104808379,
LOC104816839, LOC104823429, LOC104823655, LOC104824931, LOC104804720, LOC104801998, LOC104825018, LOC104801183, LOC104824758, LOC104807792, LOC104820950, LOC104824086, LOC104805144, LOC104819915, LOC104807285, LOC104801277, LOC104808924, LOC104808772, LOC104821828, LOC104806795, LOC104810155, LOC104823970, LOC104827044, LOC104826803, LOC104819060,
LOC104817029, LOC104807389, LOC104825935, LOC104814299, LOC104821328, LOC104798928, LOC104803783, LOC104819740, LOC104822110, LOC104812339, LOC104827281, LOC104816052, LOC104812678, LOC104822824, LOC104825472, LOC104799712, LOC104813731, LOC104819608, LOC104799060, LOC104807186, LOC104808806, LOC104823887, LOC104808689, LOC104807344, LOC104802864,
LOC104813487, LOC104823275, LOC104805762, LOC104802291, LOC104799406, LOC104812313, LOC104823376, LOC104824776, LOC104800217, LOC104811774, LOC104826755, LOC104810510, LOC104801612, LOC104814838, LOC104822409, LOC104824292, LOC104811939, LOC104804012, LOC104799326, LOC104816585, LOC104823514, LOC104800383, LOC104809271, LOC104824033, LOC104804150,
LOC104802633, LOC104817786, LOC104825789, LOC104803616, LOC104821066, LOC104826367, LOC104825511, LOC104821478, LOC104816832, LOC104810061, LOC104822575, LOC104811073, LOC104824968, LOC104804540, LOC104826745, LOC104813684, LOC104799096, LOC104809005, LOC104808616, LOC104816584, LOC104812163, LOC104801732, LOC104802155, LOC104821875, LOC104820414,
LOC104827365, LOC104821574, LOC104827274, LOC104807398, LOC104800876, LOC104805764, LOC104809627, LOC104825462, LOC104825902, LOC104807880, LOC104806734, LOC104816622, LOC104801047, LOC104818165, LOC104818666, LOC104809080, LOC104814171, LOC104814388, LOC104812305, LOC104827642, LOC104813575, LOC104804718, LOC104824704, LOC104801339, LOC104823276,
LOC104825858, LOC104806778, LOC104799571, LOC104810211, LOC104808758, LOC104806802, LOC104802717, LOC104820858, LOC104824438, LOC104802877, LOC104799053, LOC104827339, LOC104813655, LOC104824312, LOC104821050, LOC104819529, LOC104802353, LOC104819812, LOC104798713, LOC104807623, LOC104827574, LOC104816634, LOC104803952, LOC104798784, LOC104810875,
LOC104824699, LOC104810527, LOC104812105, LOC104815941, LOC104825069, LOC104810470, LOC104820490, LOC104814253, LOC104811284, LOC104809898, LOC104798632, LOC104807610, LOC104827364, LOC104798944, LOC104800251, LOC104816033, LOC104821196, LOC104811242, LOC104818386, LOC104801814, LOC104802342, LOC104820523, LOC104820527, LOC104817932, LOC104801340,
LOC104825920, LOC104822962, LOC104809391, LOC104816066, LOC104801933, LOC104812667, LOC104804680, LOC104821525, LOC104818226, LOC104798937, LOC104807641, LOC104808859, LOC104801024, LOC104809699, LOC104809450, LOC104820661, LOC104806920, LOC104800599, LOC104815288, LOC104813503, LOC104823179, LOC104825959, LOC104818773, LOC104824649, LOC104820904,
LOC104817369, LOC104816771, LOC104810479, LOC104813218, LOC104811116, LOC104807587, LOC104803745, LOC104801287, LOC104799251, LOC104806597, LOC104813137, LOC104813182, LOC104813838, LOC104811266, LOC104819222, LOC104808753, LOC104821997, LOC104818954, LOC104798950, LOC104817488, LOC104815610, LOC104822921, LOC104818629, LOC104808032, LOC104820147,
LOC104804254, LOC104813171, LOC104811468, LOC104827367, LOC104817905, LOC104822333, LOC104817325, LOC104826292, LOC104813372, LOC104803008, LOC104807154, LOC104818375, LOC104811750, LOC104812612, LOC104802952, LOC104822034, LOC104803919, LOC104821065, LOC104803505, LOC104806773, LOC104824028, LOC104827306, LOC104824308, LOC104809435, LOC104821479,
LOC104820260, LOC104800848, LOC104807109, LOC104807522, LOC104810334, LOC104813795, LOC104818680, LOC104798787, LOC104802883, LOC104815983, LOC104820495, LOC104818200, LOC104817568, LOC104822067, LOC104823370, LOC104825142, LOC104806767, LOC104803016, LOC104806593, LOC104823643, LOC104811293, LOC104822943, LOC104811342, LOC104817835, LOC104811198,
LOC104816777, LOC104798512, LOC104805445, LOC104805581, LOC104805248, LOC104811830, LOC104803802, LOC104810625, LOC104809036, LOC104819483, LOC104800029, LOC104812541, LOC104807015, LOC104805303, LOC104821658, LOC104812073, LOC104815732, LOC104821704, LOC104805422, LOC104817019, LOC104807058, LOC104808277, LOC104819786, LOC104801378, LOC104819660,
LOC104809258, LOC104820305, LOC104816458, LOC104801764, LOC104817988, LOC104821443, LOC104819505, LOC104826855, LOC104798551, LOC104799216, LOC104822913, LOC104826817, LOC104823813, LOC104822707, LOC104813169, LOC104823143, LOC104819327, LOC104809283, LOC104823841, LOC104813753, LOC104801238, LOC104821539, LOC104812892, LOC104804356, LOC104803844,
LOC104826536, LOC104821532, LOC104809791, LOC104800849, LOC104818774, LOC104803729, LOC104826928, LOC104816665, LOC104806944, LOC104823922, LOC104806863, LOC104814628, LOC104801782, LOC104804651, LOC104809896, LOC104799217, LOC104822932, LOC104812594, LOC104807634, LOC104803572, LOC104820081, LOC104823958, LOC104810796, LOC104804885, LOC104808524,
LOC104812909, LOC104811156, LOC104816532, LOC104826906, LOC104815359, LOC104823414, LOC104827408, LOC104812429, LOC104812226, LOC104819796, LOC104805432, LOC104819774, LOC104808157, LOC104810594, LOC104812978, LOC104804036, LOC104822327, LOC104800500, LOC104810558, LOC104824510, LOC104816485, LOC104805749, LOC104798909, LOC104817079, LOC104823142,
LOC104821856, LOC104820029, LOC104807322, LOC104819578, LOC104815047, LOC104823812, LOC104812782, LOC104811944, LOC104810185, LOC104811129, LOC104806606, LOC104803049, LOC104801919, LOC104799192, LOC104803579, LOC104826773, LOC104806297, LOC104805152, LOC104806360, LOC104826601, LOC104802794, LOC104799631, LOC104822218, LOC104821002, LOC104819898,
LOC104820510, LOC104825405, LOC104809099, LOC104810830, LOC104827420, LOC104819395, LOC104823875, LOC104809042, LOC104822069, LOC104824354, LOC104820634, LOC104802622, LOC104802617, LOC104808799, LOC104805288, LOC104801239, LOC104825963, LOC104815536, LOC104821071, LOC104817338, LOC104821939, LOC104817437, LOC104806641, LOC104813048, LOC104805689,
LOC104805419, LOC104823784, LOC104801411, LOC104818158, LOC104818382, LOC104799790, LOC104811848, LOC104817931, LOC104799565, LOC104804910, LOC104820310, LOC104808554, LOC104823785, LOC104806941, LOC104807451, LOC104807354, LOC104805335, LOC104814306, LOC104826735, LOC104810312, LOC104802174, LOC104816393, LOC104807031, LOC104820411, LOC104812431,
LOC104806781, LOC104818970, LOC104807741, LOC104800249, LOC104800190, LOC104802602, LOC104811159, LOC104826120, LOC104809501, LOC104826121, LOC104821628, LOC104813905, LOC104815942, LOC104803226, LOC104812868, LOC104804529, LOC104819507, LOC104812605, LOC104806663, LOC104817989, LOC104818181, LOC104807097, LOC104812213, LOC104809594, LOC104814633,
LOC104809406, LOC104813122, LOC104800875, LOC104822433, LOC104816524, LOC104804968, LOC104805012, LOC104822676, LOC104816372, LOC104820722, LOC104819539, LOC104821451, LOC104823885, LOC104815591, LOC104808574, LOC104816639, LOC104800235, LOC104809609, LOC104821426, LOC104826649, LOC104818419, LOC104811075

Product: protein REVEILLE 7
